Pentose phosphate pathway in Lasallia pustulata

Class: Carbohydrate degradation. Proteins placed by automatic annotation (unreviewed entries).

Sub-pathway: D-ribose 5-phosphate from D-ribulose 5-phosphate (non-oxidative stage)
Step 1 of 1: ribose-5-phosphate isomerase (EC 5.3.1.6). Genes: A0A1W5D041
  aldehydo-D-ribose 5-phosphate = D-ribulose 5-phosphate [RHEA:14657]

Sub-pathway: D-glyceraldehyde 3-phosphate and beta-D-fructose 6-phosphate from D-ribose 5-phosphate and D-xylulose 5-phosphate (non-oxidative stage)
Step 2 of 3: transaldolase (EC 2.2.1.2). Genes: A0A1W5CVD8
  D-sedoheptulose 7-phosphate + D-glyceraldehyde 3-phosphate = D-erythrose 4-phosphate + beta-D-fructose 6-phosphate [RHEA:17053]

Sub-pathway: D-ribulose 5-phosphate from D-glucose 6-phosphate (oxidative stage)
Step 1 of 3: glucose-6-phosphate dehydrogenase (NADP(+)) (EC 1.1.1.49); glucose-6-phosphate dehydrogenase [NAD(P)(+)] (EC 1.1.1.363). Genes: A0A1W5DA95
  D-glucose 6-phosphate + NADP(+) = 6-phospho-D-glucono-1,5-lactone + NADPH + H(+) [RHEA:15841]
Step 2 of 3: 6-phosphogluconolactonase (EC 3.1.1.31). Genes: A0A1W5D998
  6-phospho-D-glucono-1,5-lactone + H2O = 6-phospho-D-gluconate + H(+) [RHEA:12556]
Step 3 of 3: phosphogluconate dehydrogenase (NADP(+)-dependent, decarboxylating) (EC 1.1.1.44). Genes: A0A1W5CWW4, A0A1W5CYS0
  6-phospho-D-gluconate + NADP(+) = D-ribulose 5-phosphate + CO2 + NADPH [RHEA:10116]

Sub-pathway: D-xylulose 5-phosphate from D-ribulose 5-phosphate (non-oxidative stage)
Step 1 of 1: ribulose-phosphate 3-epimerase (EC 5.1.3.1). Genes: A0A1W5D3J3
  D-ribulose 5-phosphate = D-xylulose 5-phosphate [RHEA:13677]
